A KEGG organism pathway
Organism: Labrus mixtus (cuckoo wrasse) (Eukaryotes > Animals > Fishes > other Teleostei)
Genes are placed on KEGG's reference pathway by orthology. The organism may not use every step.

Genes:
tyro3 (132993754): (RefSeq) tyrosine-protein kinase receptor TYRO3 [K05116; EC 2.7.10.1]
phb1 (132995785): (RefSeq) prohibitin [K17080]

This pathway is Virion - Flavivirus and Alphavirus - Labrus mixtus (cuckoo wrasse).
KEGG pathway lmix03264
Class: Genetic Information Processing > Information processing in viruses
